A KEGG organism pathway
Organism: Humibacter ginsenosidimutans (Prokaryotes > Bacteria > Actinomycetota > Humibacter)
Genes are placed on KEGG's reference pathway by orthology. The organism may not use every step.
Only part of this genome's gene assignments is listed here.

## Interactions and regulation (reference wiring, genes placed by orthology)
Key: -> activation, -| inhibition, => induced expression, =| repressed expression, --- binding, -+- dissociation, ..> indirect effect, -/- lost interaction, ... state change.
bla/FPZ11_13240 [penP] -| beta-Lactam antibiotics
beta-Lactam antibiotics -| FPZ11_01665 [ftsI]

## Genes
FPZ11_08705: hypothetical protein [K01207; EC 3.2.1.52]
FPZ11_11750: beta-N-acetylhexosaminidase [K01207; EC 3.2.1.52]
FPZ11_15400: glycoside hydrolase family 3 protein [K01207; EC 3.2.1.52]
FPZ11_01665: penicillin-binding protein 2 [K03587; EC 3.4.16.4]
bla (FPZ11_10515): class A beta-lactamase [K17836; EC 3.5.2.6]
FPZ11_13240: serine hydrolase [K17836; EC 3.5.2.6]

This pathway is beta-Lactam resistance - Humibacter ginsenosidimutans.
KEGG pathway huw01501
Class: Human Diseases > Drug resistance: antimicrobial
